One subsystem of Nostoc_muscorum_FACHB-395_SEED_model (elenagasl/regolith-fertilization-models), a genome-scale metabolic model of Desmonostoc muscorum: 22 reactions and 33 genes.
The model file names no subsystems; reactions are grouped by the subsystem or pathway that their identifiers have in BiGG, VMH, KEGG or MetaCyc, so a group may be only a fragment of its pathway.

1. ATP:L-aspartate 4-phosphotransferase, EC 2.7.2.4
   ATP + L-Aspartate <-> ADP + 4-Phospho-L-aspartate  (cytosol_0)
   Genes: fig|2692907.3.peg.7091

2. L-Aspartate-4-semialdehyde:NADP+ oxidoreductase (phosphorylating), EC 1.2.1.11
   NADPH + H+ + 4-Phospho-L-aspartate -> NADP + Phosphate + L-Aspartate4-semialdehyde  (cytosol_0)
   Genes: fig|2692907.3.peg.4571 or fig|2692907.3.peg.4571

3. L-Homoserine:NAD+ oxidoreductase, EC 1.1.1.3
   NAD + L-Homoserine <-> NADH + H+ + L-Aspartate4-semialdehyde  (cytosol_0)
   Genes: (fig|2692907.3.peg.3800 or fig|2692907.3.peg.121) or (fig|2692907.3.peg.3800 or fig|2692907.3.peg.121)

4. L-Homoserine:NADP+ oxidoreductase, EC 1.1.1.3
   NADP + L-Homoserine <-> NADPH + H+ + L-Aspartate4-semialdehyde  (cytosol_0)
   Genes: (fig|2692907.3.peg.3800 or fig|2692907.3.peg.121) or (fig|2692907.3.peg.3800 or fig|2692907.3.peg.121)

5. Aminoacetone:oxygen oxidoreductase(deaminating)(flavin-containing), EC 1.4.3.21, 1.4.3.4
   H2O + O2 + Aminoacetone -> NH3 + H2O2 + 2-Oxopropanal  (cytosol_0)
   Genes: fig|2692907.3.peg.2366

6. ATP:L-homoserine O-phosphotransferase, EC 2.7.1.39
   ATP + L-Homoserine <-> ADP + H+ + O-Phospho-L-homoserine  (cytosol_0)
   Genes: fig|2692907.3.peg.1292

7. O phospho L homoserine phosphate lyase adding waterL threonine forming, EC 4.2.3.1, 4.2.99.2
   H2O + O-Phospho-L-homoserine -> Phosphate + L-Threonine  (cytosol_0)
   Genes: fig|2692907.3.peg.8485

8. L threonine ammonia lyase 2 oxobutanoate forming, EC 4.3.1.19
   L-Threonine -> NH3 + 2-Oxobutyrate  (cytosol_0)
   Genes: fig|2692907.3.peg.8524

9. L threonine acetaldehyde lyase glycine forming, EC 4.1.2.5
   L-Threonine <-> Glycine + Acetaldehyde  (cytosol_0)
   Genes: fig|2692907.3.peg.4535

10. 5,10-Methylenetetrahydrofolate:glycine hydroxymethyltransferase, EC 2.1.2.1
   H2O + Glycine + 5-10-Methylenetetrahydrofolate <-> L-Serine + Tetrahydrofolate  (cytosol_0)
   Genes: fig|2692907.3.peg.3638

11. L-Serine:pyruvate aminotransferase, EC 2.6.1.51
   Pyruvate + L-Serine <-> L-Alanine + Hydroxypyruvate  (cytosol_0)
   Genes: fig|2692907.3.peg.2494 and fig|2692907.3.peg.2494

12. L serine hydro lyase adding hydrogen sulfide L cysteine forming, EC 4.2.1.22
   L-Serine + H+ + H2S <-> H2O + L-Cysteine  (cytosol_0)
   Genes: fig|2692907.3.peg.6733

13. L serine hydro lyase adding 1 C indol 3 ylglycerol 3 phosphate L tryptophan and glyceraldehyde 3 phosphate forming, EC 4.2.1.20
   L-Serine + Indoleglycerol phosphate -> H2O + L-Tryptophan + Glyceraldehyde3-phosphate  (cytosol_0)
   Genes: ((fig|2692907.3.peg.4692 or fig|2692907.3.peg.1548) and (fig|2692907.3.peg.1549 or fig|2692907.3.peg.7756)) or fig|2692907.3.peg.8973

14. S aminomethyldihydrolipoylprotein 6S tetrahydrofolate aminomethyltransferase ammonia forming, EC 2.1.2.10
   Tetrahydrofolate + S-Aminomethyldihydrolipoylprotein -> NH3 + 5-10-Methylenetetrahydrofolate + Dihydrolipolprotein  (cytosol_0)
   Genes: (fig|2692907.3.peg.7445 and fig|2692907.3.peg.7444) or fig|2692907.3.peg.1329

15. dihydrolipoylprotein:NAD+ oxidoreductase, EC 1.8.1.4
   NAD + Dihydrolipolprotein <-> NADH + H+ + Lipoylprotein  (cytosol_0)
   Genes: fig|2692907.3.peg.7763 or (fig|2692907.3.peg.7443 and fig|2692907.3.peg.7444) or unknown genes and fig|2692907.3.peg.7444)

16. glycine lipoylprotein oxidoreductase decarboxylating and acceptor aminomethylating, EC 1.4.4.2
   Glycine + H+ + Lipoylprotein -> CO2 + S-Aminomethyldihydrolipoylprotein  (cytosol_0)
   Genes: fig|2692907.3.peg.7443

17. glycine oxygen oxidoreductase deaminating, EC 1.4.3.19, 1.4.3.2, 1.4.3.3
   H2O + O2 + Glycine -> NH3 + H2O2 + Glyoxalate  (cytosol_0)
   Genes: fig|2692907.3.peg.6838

18. L-Arginine:glycine amidinotransferase, EC 2.1.4.1
   Glycine + L-Arginine <-> Ornithine + Glycocyamine  (cytosol_0)
   Genes: fig|2692907.3.peg.4656 or fig|2692907.3.peg.4748 or fig|2692907.3.peg.7378

19. O phospho L serine phosphohydrolase, EC 3.1.3.3
   H2O + phosphoserine -> Phosphate + L-Serine  (cytosol_0)
   Genes: fig|2692907.3.peg.409

20. rxn12191, EC 1.1.1.-, 1.1.1.1
   NADP + Choline <-> NADPH + H+ + Betaine aldehyde  (cytosol_0)
   Genes: fig|2692907.3.peg.3657 or fig|2692907.3.peg.2261

21. choline dehydrogenase, EC 1.1.1.1
   NAD + Choline <-> NADH + H+ + Betaine aldehyde  (cytosol_0)
   Genes: fig|2692907.3.peg.2261 or fig|2692907.3.peg.3657

22. 3-Phospho-D-glycerate:NAD+ 2-oxidoreductase, EC 1.1.1.95
   NAD + 3-Phosphoglycerate <-> NADH + H+ + 3-Phosphonooxypyruvate  (cytosol_0)
   Genes: fig|2692907.3.peg.4205 or fig|2692907.3.peg.2660 or fig|2692907.3.peg.4204 or fig|2692907.3.peg.8301

Subsystem: Glycine, serine and threonine metabolism